One subsystem of EMBL GEMs Labrenzia alexandrii DFL 11, a genome-scale metabolic model of Labrenzia alexandrii DFL 11: 8 reactions and 8 genes.
The model file names no subsystems; reactions are grouped by the subsystem or pathway that their identifiers have in BiGG, VMH, KEGG or MetaCyc, so a group may be only a fragment of its pathway.

1. 4 hydroxybenzoate NADPHoxygen oxidoreductase  3 hydroxylating, EC 1.14.13.33
   4-Hydroxybenzoate + H+ + NADPH + O2 → H2O + NADP+ + 3,4-Dihydroxybenzoate  (cytosol)
   Genes: WP_040451059.1

2. Protocatechuate 3 4 dioxygenase, EC 1.13.11.3
   O2 + 3,4-Dihydroxybenzoate → 2 H+ + Cis,cis-Butadiene-1,2,4-tricarboxylate  (cytosol)
   Genes: WP_008192842.1 and WP_008195502.1

3. MUCCY kt, EC 5.5.1.2
   H+ + Cis,cis-Butadiene-1,2,4-tricarboxylate → 4-Carboxymuconolactone  (cytosol)
   Genes: WP_008197039.1

4. 4CMLCL kt, EC 4.1.1.44
   H+ + 4-Carboxymuconolactone → CO2 + 5-Oxo-4,5-dihydrofuran-2-acetate  (cytosol)
   Genes: WP_040451060.1

5. 3-oxoadipate enol-lactone hydrolase, EC 3.1.1.24
   H2O + 5-Oxo-4,5-dihydrofuran-2-acetate → H+ + 3-Oxoadipate  (cytosol)
   Genes: WP_008195877.1 or WP_040453071.1

6. 3-oxoadipate CoA-transferase, EC 2.8.3.6
   Succinyl-CoA + 3-Oxoadipate → 3-Oxoadipyl-CoA + Succinate  (cytosol)

7. VanillinNAD oxidoreductase, EC 1.2.1.67
   H2O + NAD+ + Vanillin → 2 H+ + NADH + Vanillate  (cytosol)
   Genes: WP_008194247.1

8. Vanillateoxygen oxidoreductase  demethylating, EC 1.14.13.82
   H+ + NADH + O2 + Vanillate → Formaldehyde + H2O + NAD+ + 3,4-Dihydroxybenzoate  (cytosol)

Subsystem: Aromatic Compounds Degradation, B Ketoadipate pathway